Organism: Ruegeria faecimaris. Proteins placed by automatic annotation (unreviewed entries).

Sub-pathway: 5-aminolevulinate from glycine
Step 1 of 1: 5-aminolevulinate synthase (EC 2.3.1.37). Genes: SAMN06265380_101262 (A0A521AQ65), SAMN06265380_10239 (A0A521BZT8), SAMN06265380_102372 (A0A521CEV3)
  succinyl-CoA + glycine + H(+) = 5-aminolevulinate + CO2 + CoA [RHEA:12921]

Sub-pathway: coproporphyrinogen-III from 5-aminolevulinate
Step 1 of 4: porphobilinogen synthase (EC 4.2.1.24). Genes: SAMN06265380_101413 (A0A521AYK1)
  2 5-aminolevulinate = porphobilinogen + 2 H2O + H(+) [RHEA:24064]
Step 2 of 4: hydroxymethylbilane synthase (EC 2.5.1.61). Genes: hemC (SAMN06265380_10253, A0A521C0T3)
  4 porphobilinogen + H2O = hydroxymethylbilane + 4 NH4(+) [RHEA:13185]
Step 4 of 4: uroporphyrinogen decarboxylase (EC 4.1.1.37). Genes: hemE (SAMN06265380_10252, A0A521C0M1)
  uroporphyrinogen III + 4 H(+) = coproporphyrinogen III + 4 CO2 [RHEA:19865]

Sub-pathway: protoporphyrinogen-IX from coproporphyrinogen-III (AdoMet route)
Step 1 of 1: coproporphyrinogen dehydrogenase (EC 1.3.98.3). Genes: SAMN06265380_10533 (A0A521D9X0)
  coproporphyrinogen III + 2 S-adenosyl-L-methionine = protoporphyrinogen IX + 2 5'-deoxyadenosine + 2 L-methionine + 2 CO2 [RHEA:15425]

Sub-pathway: protoporphyrin-IX from protoporphyrinogen-IX
Step 1 of 1. Genes: SAMN06265380_10678 (A0A521DJU3)
  protoporphyrinogen IX + 3 A = protoporphyrin IX + 3 AH2 [RHEA:62000]

Pathway: protoporphyrin-IX biosynthesis (porphyrin-containing compound metabolism) in Ruegeria faecimaris.
